# Carotenoid biosynthesis - Chitinophaga pendula
KEGG pathway chf00906
Organism: Chitinophaga pendula (Prokaryotes > Bacteria > Bacteroidota > Chitinophaga)
Genes are placed on KEGG's reference pathway by orthology. The organism may not use every step.
Only part of this genome's gene assignments is listed here.
Class: Metabolism > Metabolism of terpenoids and polyketides

Zeaxanthin biosynthesis, lycopene => beta-carotene => zeaxanthin (module M01045, complete in this genome):
1) Lycopene => gamma-Carotene. Reaction R05341.
2) gamma-Carotene => beta-Carotene. Reaction R03824.
3) beta-Carotene => beta-Cryptoxanthin. beta-Carotene + 2 Reduced ferredoxin + H+ + Oxygen <=> beta-Cryptoxanthin + 2 Oxidized ferredoxin + H2O (R07558, EC 1.14.15.24). Catalysed by beta-carotene 3-hydroxylase: KTO58_14195.
4) beta-Cryptoxanthin => Zeaxanthin. beta-Cryptoxanthin + 2 Reduced ferredoxin + H+ + Oxygen <=> Zeaxanthin + 2 Oxidized ferredoxin + H2O (R07559, EC 1.14.15.24). Catalysed by beta-carotene 3-hydroxylase: KTO58_14195.

Further reactions:
- 15-cis-Phytoene => all-trans-Phytofluene. 15-cis-Phytoene + Acceptor <=> all-trans-Phytofluene + Reduced acceptor (R09692, EC 1.3.99.28, 1.3.99.29, 1.3.99.31). Catalysed by phytoene desaturase: crtI (KTO58_14205).
- all-trans-Phytofluene => all-trans-zeta-Carotene. all-trans-Phytofluene + Acceptor <=> all-trans-zeta-Carotene + Reduced acceptor (R04787, EC 1.3.99.28, 1.3.99.29, 1.3.99.31). Catalysed by phytoene desaturase: crtI.
- all-trans-zeta-Carotene => all-trans-Neurosporene. all-trans-zeta-Carotene + Reduced acceptor + Oxygen <=> all-trans-Neurosporene + 2 H2O + Acceptor (R04798, EC 1.3.99.26, 1.3.99.28, 1.3.99.31). Catalysed by phytoene desaturase: crtI.
- all-trans-Neurosporene => Lycopene. all-trans-Neurosporene + Reduced acceptor + Oxygen <=> Lycopene + Acceptor + 2 H2O (R04800, EC 1.3.99.26, 1.3.99.31). Catalysed by phytoene desaturase: crtI.
- alpha-Carotene => Zeinoxanthin. alpha-Carotene + 2 Reduced ferredoxin + H+ + Oxygen <=> Zeinoxanthin + 2 Oxidized ferredoxin + H2O (R07530, EC 1.14.15.24). Catalysed by beta-carotene 3-hydroxylase: KTO58_14195.
- Canthaxanthin => Phoenicoxanthin. Canthaxanthin + 2 Reduced ferredoxin + H+ + Oxygen <=> Phoenicoxanthin + 2 Oxidized ferredoxin + H2O (R07568, EC 1.14.15.24). Catalysed by beta-carotene 3-hydroxylase: KTO58_14195.
- Phoenicoxanthin => Astaxanthin. Phoenicoxanthin + 2 Reduced ferredoxin + H+ + Oxygen <=> Astaxanthin + 2 Oxidized ferredoxin + H2O (R07572, EC 1.14.15.24). Catalysed by beta-carotene 3-hydroxylase: KTO58_14195.
- alpha-Cryptoxanthin => Lutein. alpha-Cryptoxanthin + 2 Reduced ferredoxin + H+ + Oxygen <=> Lutein + 2 Oxidized ferredoxin + H2O (R07851, EC 1.14.15.24). Catalysed by beta-carotene 3-hydroxylase: KTO58_14195.
- Echinenone => 3'-Hydroxyechinenone. Echinenone + 2 Reduced ferredoxin + H+ + Oxygen <=> 3'-Hydroxyechinenone + 2 Oxidized ferredoxin + H2O (R07561, EC 1.14.15.24). Catalysed by beta-carotene 3-hydroxylase: KTO58_14195.
- 3'-Hydroxyechinenone => Adonixanthin. 3'-Hydroxyechinenone + 2 Reduced ferredoxin + H+ + Oxygen <=> Adonixanthin + 2 Oxidized ferredoxin + H2O (R07569, EC 1.14.15.24). Catalysed by beta-carotene 3-hydroxylase: KTO58_14195.
- Echinenone => 3-Hydroxyechinenone. Echinenone + 2 Reduced ferredoxin + H+ + Oxygen <=> 3-Hydroxyechinenone + 2 Oxidized ferredoxin + H2O (R07562, EC 1.14.15.24). Catalysed by beta-carotene 3-hydroxylase: KTO58_14195.
- 3-Hydroxyechinenone => Adonixanthin. 3-Hydroxyechinenone + 2 Reduced ferredoxin + H+ + Oxygen <=> Adonixanthin + 2 Oxidized ferredoxin + H2O (R07570, EC 1.14.15.24). Catalysed by beta-carotene 3-hydroxylase: KTO58_14195.

Modules complete in this genome:
- Zeaxanthin biosynthesis, lycopene => beta-carotene => zeaxanthin (M01045)
